Tetrahydrofolate biosynthesis in Mizuhopecten yessoensis

Class: Cofactor biosynthesis. Proteins placed by automatic annotation (unreviewed entries).

Sub-pathway: 5,6,7,8-tetrahydrofolate from 7,8-dihydrofolate
Step 1 of 1: dihydrofolate reductase (EC 1.5.1.3). Genes: KP79_PYT22744 (A0A210PN44), KP79_PYT16355 (A0A210QW70)
  (6S)-5,6,7,8-tetrahydrofolate + NADP(+) = 7,8-dihydrofolate + NADPH + H(+) [RHEA:15009]
